RNA processing > RNA surveillance > exosome complex > associated co-factor activities > Nuclear Exosome Targeting (NEXT) activation complex > RNA helicase component MTR4/HEN2
Brassica oleracea, MapMan bin assignment (PLAZA 5.0)

Identifier: 16.4.1.2.3.1
Parent bin: RNA processing > RNA surveillance > exosome complex > associated co-factor activities > Nuclear Exosome Targeting (NEXT) activation complex

Genes assigned to this bin (2):
- BolC5t34494H
- BolC9t55142H
